Menaquinone biosynthesis in Rhizobium aethiopicum

Class: Quinol/quinone metabolism. Proteins placed by automatic annotation (unreviewed entries).

Sub-pathway: menaquinol from 1,4-dihydroxy-2-naphthoate
Step 2 of 2: demethylmenaquinone methyltransferase (EC 2.1.1.163); 2-methoxy-6-polyprenyl-1,4-benzoquinol methylase (EC 2.1.1.201). Genes: ubiE (GGD53_003720, A0A7W6MIW7)
  a 2-demethylmenaquinol + S-adenosyl-L-methionine = a menaquinol + S-adenosyl-L-homocysteine + H(+) [RHEA:42640]
  a 2-methoxy-6-(all-trans-polyprenyl)benzene-1,4-diol + S-adenosyl-L-methionine = a 5-methoxy-2-methyl-3-(all-trans-polyprenyl)benzene-1,4-diol + S-adenosyl-L-homocysteine + H(+) [RHEA:28286]
